Organism: Triticum turgidum
Source: MapMan bin assignment (PLAZA 5.0)

T3-class gamma-glutamyl transpeptidase (4):
TRITD2Av1G197880, TRITD2Bv1G161510, TRITD3Av1G021100, TRITD3Bv1G024710

MapMan bin: Protein homeostasis > proteolysis > threonine-type peptidase activities
Identifier: 19.4.4
Parent bin: Protein homeostasis > proteolysis
Child terms with annotated genes: Protein homeostasis > proteolysis > threonine-type peptidase activities > T3-class gamma-glutamyl transpeptidase (GGT) (4)
